angiotensin II signaling pathway via AT2 receptor
Pan paniscus, Rat Genome Database Pathway Ontology annotations

Angiotensin II signaling through the angiotensin type 2 receptor (AT2) is less well understood and rather controversial. It appears to counteract AT1 receptor function and promote apoptosis. Alternatively, it may complement the effects of AT1 receptor with deleterious consequences in cardiac pathologies. AT2 receptor appears to function in a G-protein dependent as well as independent manner.

Identifier: PW:0000528
Parent terms: is a angiotensin II signaling pathway
Evidence codes: ISO sequence orthology

Genes annotated directly (12):
- PTPN6 (protein tyrosine phosphatase non-receptor type 6): ISO PMID:18804122
- DUSP1 (dual specificity phosphatase 1): ISO PMID:18804122
- AGTR2 (angiotensin II receptor type 2): ISO PMID:10977869
- GNAI3 (G protein subunit alpha i3): ISO PMID:22949090
- CNKSR1 (connector enhancer of kinase suppressor of Ras 1): ISO PMID:20889352
- AGT (angiotensinogen): ISO PMID:16286564
- ERBB3 (erb-b2 receptor tyrosine kinase 3): ISO PMID:20889352
- SLC9A6 (solute carrier family 9 member A6): ISO PMID:20889352
- TIMP3 (TIMP metallopeptidase inhibitor 3): ISO PMID:20889352
- GNAI2 (G protein subunit alpha i2): ISO PMID:22949090
- ZBTB16 (zinc finger and BTB domain containing 16): ISO PMID:20889352
- MTUS1 (microtubule associated scaffold protein 1): ISO PMID:20889352
